Histidine metabolism in Treponema bryantii NK4A124
Subsystem of EMBL GEMs Treponema bryantii NK4A124, a genome-scale metabolic model of Treponema bryantii NK4A124. It holds 12 reactions and 10 genes.
The model file names no subsystems; reactions are grouped by the subsystem or pathway that their identifiers have in BiGG, VMH, KEGG or MetaCyc, so a group may be only a fragment of its pathway.

1. Phosphoribosylpyrophosphate synthetase, EC 2.7.6.1
   ATP + Alpha-D-Ribose 5-phosphate <-> AMP + H+ + 5-Phospho-alpha-D-ribose 1-diphosphate  (cytosol)
   Genes: WP_022931654.1

2. ATP phosphoribosyltransferase, EC 2.4.2.17
   ATP + 5-Phospho-alpha-D-ribose 1-diphosphate -> Diphosphate + 1-(5-Phosphoribosyl)-ATP  (cytosol)
   Genes: WP_022933375.1

3. Phosphoribosyl-ATP pyrophosphatase, EC 3.6.1.31
   H2O + 1-(5-Phosphoribosyl)-ATP -> H+ + Diphosphate + 1-(5-Phosphoribosyl)-AMP  (cytosol)
   Genes: WP_022930994.1

4. Phosphoribosyl-AMP cyclohydrolase, EC 3.5.4.19
   H2O + 1-(5-Phosphoribosyl)-AMP -> 1-(5-Phosphoribosyl)-5-[(5-phosphoribosylamino)methylideneamino]imidazole-4-carboxamide  (cytosol)
   Genes: WP_022930994.1

5. 1-(5-phosphoribosyl)-5-[(5-phosphoribosylamino)methylideneamino)imidazole-4-carboxamide isomerase, EC 5.3.1.16
   1-(5-Phosphoribosyl)-5-[(5-phosphoribosylamino)methylideneamino]imidazole-4-carboxamide <-> 5-[(5-phospho-1-deoxyribulos-1-ylamino)methylideneamino]-1-(5-phosphoribosyl)imidazole-4-carboxamide  (cytosol)

6. Imidazole-glycerol-3-phosphate synthase, EC 4.1.3.-
   L-Glutamine + 5-[(5-phospho-1-deoxyribulos-1-ylamino)methylideneamino]-1-(5-phosphoribosyl)imidazole-4-carboxamide -> 5-Amino-1-(5-Phospho-D-ribosyl)imidazole-4-carboxamide + D-erythro-1-(Imidazol-4-yl)glycerol 3-phosphate + L-Glutamate + H+  (cytosol)
   Genes: WP_022933195.1

7. Imidazoleglycerol-phosphate dehydratase, EC 4.2.1.19
   D-erythro-1-(Imidazol-4-yl)glycerol 3-phosphate -> H2O + 3-(Imidazol-4-yl)-2-oxopropyl phosphate  (cytosol)
   Genes: WP_022933376.1

8. Histidinol-phosphate transaminase, EC 2.6.1.9
   L-Glutamate + 3-(Imidazol-4-yl)-2-oxopropyl phosphate -> 2-Oxoglutarate + L-Histidinol phosphate  (cytosol)
   Genes: WP_022931102.1 or WP_022931456.1

9. Histidinol-phosphatase, EC 3.1.3.15
   H2O + L-Histidinol phosphate -> L-Histidinol + Phosphate  (cytosol)
   Genes: WP_022933376.1 or WP_022933384.1

10. Histidinol dehydrogenase, EC 1.1.1.23
   H2O + L-Histidinol + 2 NAD+ -> 3 H+ + L-Histidine + 2 NADH  (cytosol)
   Genes: WP_022930993.1

11. Histidase r, EC 4.3.1.3
   L-Histidine -> Ammonium + Urocanate  (cytosol)
   Genes: WP_022933017.1

12. Urocanase, EC 4.2.1.49
   H2O + Urocanate -> 4-Imidazolone-5-propanoate  (cytosol)